Gluconeogenesis in Bifidobacterium angulatum DSM 20098 = JCM 7096

Class: Carbohydrate biosynthesis. Proteins placed by automatic annotation (unreviewed entries).

Member: glucose-6-phosphate isomerase (EC 5.3.1.9). Genes: pgi (BIFANG_03627, C4FGZ6)
  alpha-D-glucose 6-phosphate = beta-D-fructose 6-phosphate [RHEA:11816]
Member: triose-phosphate isomerase (EC 5.3.1.1). Genes: tpiA (BIFANG_02827, C4FET6)
  D-glyceraldehyde 3-phosphate = dihydroxyacetone phosphate [RHEA:18585]
